Protein homeostasis > proteolysis > metallopeptidase activities > M48 families > zinc metalloprotease (OMA1)
Carica papaya, MapMan bin assignment (PLAZA 5.0)

Identifier: 19.4.5.5.3
Parent bin: Protein homeostasis > proteolysis > metallopeptidase activities > M48 families

Genes assigned to this bin (1):
- Cpa.g.sc3.252
